Organism: Mus musculus (translated from human by orthology)
Evidence: text mining, prediction, high-throughput screens or automatic expansion of pathway diagrams; not curated as such by hand

Text-mined or predicted regulation:
Ppara (Peroxisome proliferator-activated receptor alpha) induces transcription of [this gene product] [GEREDB; PMID 19289130]
Transcription factors without a cited paper, each regulates transcription of [this gene product]: Cebpa, Egr1, Esr1, Ets1, Fos, Foxa1, Foxp1, Hnf4a, Stat1, Tfap2c [PAZAR, DoRothEA confidence D]; Ctcf [ARACNe-GTEx, ENCODE-proximal, HOCOMOCO, JASPAR, PAZAR, DoRothEA confidence B]; Mbd1 [ReMap, DoRothEA confidence D]

Target: Alad
Identifier: P10518
Protein name: Delta-aminolevulinic acid dehydratase